# Penicillin and cephalosporin biosynthesis - Catalinimonas niigatensis
KEGG pathway cnq00311
Organism: Catalinimonas niigatensis (Prokaryotes > Bacteria > Bacteroidota > Catalinimonas)
Projected from a reference pathway through KEGG orthologs, so not all of it need apply to this organism.
Only part of this genome's gene assignments is listed here.
Class: Metabolism > Biosynthesis of other secondary metabolites

[Reactions]
- Penicillin => 6-Aminopenicillanate. Penicillin + H2O <=> Carboxylate + 6-Aminopenicillanate (R02170, EC 3.5.1.11). Catalysed by penicillin G amidase: PZB72_28790.
